One subsystem of ecModel_batch_improved (Yeast-Species-GEMs, ec_Dekkera_bruxellensis_GEM), a genome-scale metabolic model of Brettanomyces bruxellensis: 15 reactions and 10 genes.

- ATP + L-methionine + tRNA(Met) → AMP + diphosphate + Met-tRNA(Met) in the mitochondrion. methionyl-tRNA synthetase (EC 6.1.1.10), encoded by A0A3F2XX85_DEKBR.
- ATP + H+ + sulphate + 7.716e-06 prot_A0A3F2Y0G5 → 5'-adenylyl sulfate + diphosphate in the cytoplasm. sulfate adenylyltransferase (No1), encoded by A0A3F2Y0G5_DEKBR.
- H+ + NADPH + TRX1 disulphide → pmet_r_1038 in the cytoplasm. thioredoxin reductase (NADPH) (arm), encoded by (A0A3F2Y6J9_DEKBR and A0A3F2Y9W2_DEKBR) or A0A3F2Y6J9_DEKBR.
- 8.3417e-06 prot_A0A3F2Y9W2 + pmet_r_1038 + 8.3417e-06 prot_A0A3F2Y6J9 → NADP(+) + TRX1 in the cytoplasm. thioredoxin reductase (NADPH) (No1), encoded by A0A3F2Y6J9_DEKBR and A0A3F2Y9W2_DEKBR.
- pmet_r_1038 + 8.3417e-06 prot_A0A3F2Y6J9 → NADP(+) + TRX1 in the cytoplasm. thioredoxin reductase (NADPH) (No2), encoded by A0A3F2Y6J9_DEKBR.
- H+ + NADPH + TRX1 disulphide → pmet_r_1039 in the mitochondrion. thioredoxin reductase (NADPH) (arm), encoded by (A0A3F2Y1W1_DEKBR and A0A3F2Y6J9_DEKBR) or (A0A3F2Y1W1_DEKBR and Dekkera_bruxellensis@Seq_4051).
- 8.3417e-06 prot_A0A3F2Y6J9 [cytoplasm] + pmet_r_1039 [mitochondrion] + 8.3417e-06 prot_A0A3F2Y1W1 [cytoplasm] → NADP(+) [mitochondrion] + TRX1 [mitochondrion]. thioredoxin reductase (NADPH) (No1), encoded by A0A3F2Y1W1_DEKBR and A0A3F2Y6J9_DEKBR.
- pmet_r_1039 [mitochondrion] + 8.3417e-06 prot_A0A3F2Y1W1 [cytoplasm] → NADP(+) [mitochondrion] + TRX1 [mitochondrion]. thioredoxin reductase (NADPH) (No2), encoded by A0A3F2Y1W1_DEKBR.
- 5-methyltetrahydropteroyltri-L-glutamic acid + L-homocysteine → L-methionine + tetrahydropteroyltri-L-glutamic acid in the cytoplasm. 5-methyltetrahydropteroyltriglutamate-homocysteine S-methyltransferase (EC 2.1.1.14), encoded by A0A3F2Y7B9_DEKBR.
- ATP + L-methionine + tRNA(Met) → AMP + diphosphate + Met-tRNA(Met) in the cytoplasm. methionyl-tRNA synthetase (EC 6.1.1.10), encoded by A0A3F2Y5P8_DEKBR or A0A3F2Y5P8_DEKBR.
- H2O + L-cystathionine → ammonium + L-homocysteine + pyruvate in the cytoplasm. cystathionine b-lyase (EC 4.4.1.8), encoded by A0A3F2Y3Z8_DEKBR.
- 5-methyltetrahydrofolate + L-homocysteine → H+ + L-methionine + THF in the cytoplasm. methionine synthase (EC 2.1.1.14), encoded by A0A3F2Y7B9_DEKBR.
- L-cysteine + O-acetyl-L-homoserine → acetate + H+ + L-cystathionine in the cytoplasm. cystathionine gamma-synthase (EC 2.5.1.48), encoded by A0A3F2Y910_DEKBR.
- H+ + L-cystathionine + succinate → L-cysteine + O-succinyl-L-homoserine in the cytoplasm. O-succinylhomoserine lyase (L-cysteine) (reversible) (EC 4.4.1.1), encoded by A0A3F2Y910_DEKBR.
- L-cysteine + O-succinyl-L-homoserine → H+ + L-cystathionine + succinate in the cytoplasm. O-succinylhomoserine lyase (L-cysteine) (EC 4.4.1.1), encoded by A0A3F2Y910_DEKBR.

Genes: A0A3F2Y7B9_DEKBR, A0A3F2Y3Z8_DEKBR, A0A3F2Y910_DEKBR, A0A3F2Y5P8_DEKBR, A0A3F2XX85_DEKBR, A0A3F2Y0G5_DEKBR, A0A3F2Y6J9_DEKBR, A0A3F2Y9W2_DEKBR, A0A3F2Y1W1_DEKBR, Dekkera_bruxellensis@Seq_4051

Subsystem: Selenocompound metabolism